Fluid shear stress and atherosclerosis - Peromyscus leucopus (white-footed mouse)
KEGG pathway pleu05418
Organism: Peromyscus leucopus (white-footed mouse) (Eukaryotes > Animals > Mammals > Rodents)
Derived from the reference map by orthology, which does not show that the pathway is active here.
Class: Human Diseases > Cardiovascular disease

Shear stress represents the frictional force that the flow of blood exerts at the endothelial surface of the vessel wall and plays a central role in vascular biology and contributes to the progress of atherosclerosis. Sustained laminar flow with high shear stress upregulates expressions of endothelial cell (EC) genes and proteins that are protective against atherosclerosis. The key shear stress-induced transcription factors that govern the expression of these genes are Kruppel-like factor 2 (KLF2) and nuclear factor erythroid 2-like 2 (Nrf2). On the other hand, disturbed flow with associated reciprocating, low shear stress generally upregulates the EC genes and proteins that promote oxidative and inflammatory states in the artery wall, resulting in atherogenesis. Important transcriptional events that reflect this condition of ECs in disturbed flow include the activation of activator protein 1 (AP-1) and nuclear factor kappaB (NF-kappaB).

Interactions and regulation (reference wiring, genes placed by orthology):
Key: -> activation, -| inhibition, => induced expression, =| repressed expression, --- binding, -+- dissociation, ..> indirect effect, -/- lost interaction, ... state change.
Tetrahydrobiopterin is linked to Nos3 (relation type not given)
Nos3 -> Nitric oxide
Heparan sulfate/Chondroitin sulfate/Hyaluronate --- Gpc1 group (Gpc1, Sdc1, Sdc2, Sdc4)
Gpc1 group -> the complex of Nos3 + Cav1/Cav2/Cav3 + Calm3 group (Calm3, Calml4, Calm1, Calml6, Calml3, Calm2, 114708768 [CALM]) + Hsp90aa1 group (Hsp90aa1, Hsp90ab1, Hsp90b1, 114686218 [HSP90A], 114691694 [HSP90A], 114695777 [HSP90B]) (indirect effect)
Calcium cation -> Nos3 (indirect effect)
Keap1 -+- Nfe2l2
Nfe2l2 => Hmox1; Mgst3 group (Mgst3, Mgst1, Mgst2, Gstm3, 114686535 [GST], 114686793 [GST], 114686794 [GST], 114686795 [GST], 114686796 [GST], 114686797 [GST], 114686798 [GST], 114687986 [GST], 114692337 [GST], 114692338 [GST], 114692339 [GST], 114692342 [GST], 114692343 [GST], 114696494 [GST], 114696495 [GST], 114696497 [GST], 114696498 [GST], 114696706 [GST], 114696723 [GST], 114699990 [GST], 114699991 [GST], 114699992 [GST], 114699993 [GST], 114699994 [GST], 114699995 [GST], 114699996 [GST], 114699997 [GST], 114694764 [GSTP], 114694770 [GSTP]); Nqo1; Sqstm1; Txn2/Txn; Nos3; Nppc; Ass1; Thbd; Plat
Pecam1 -> Pik3cd group (Pik3cd, Pik3cb, Pik3ca, Pik3r2, Pik3r1, Pik3r3) (indirect effect)
Pik3cd group -> Akt2/Akt3/Akt1; Itga2b/Itgav/Itgb3 (indirect effect)
Akt2/Akt3/Akt1 -> Nos3 (phosphorylation)
Itga2b/Itgav/Itgb3 -> Src
Src -> Ptk2 (phosphorylation)
Ptk2 -> Akt2/Akt3/Akt1 (indirect effect)
the complex of Cdh5 + Kdr + Ctnnb1 -> Prkaa1/Prkaa2; Pik3cd group (indirect effect)
Map2k5 -> Mapk7 (phosphorylation)
Mapk7 -> Nfe2l2 (phosphorylation)
Mef2a/Mef2c => Klf2
Klf2 => Hmox1; Mgst3 group; Nqo1; Sqstm1; Txn2/Txn; Nos3; Nppc; Ass1; Thbd; Plat
Klf2 --- Nfkb1/Rela
Nfkb1/Rela => Mmp2/Mmp9; 114687417 [CTSL]/114708419 [CTSL]; 114691550 [CCL2]/114691605 [CCL2]; Vcam1; Icam1; Sele; Tnf; Il1a/Il1b; Ifng; Pdgfa/Pdgfb; Edn1; Vegfa
Nfe2l2 -> Dusp1 (indirect effect)
Dusp1 -| Mapk9/Mapk10/Mapk8; Mapk12 group (Mapk12, Mapk11, Mapk13, Mapk14) (phosphorylation)
Mapk12 group -> Fos/Jun (phosphorylation)
Fos/Jun => Mmp2/Mmp9; 114687417 [CTSL]/114708419 [CTSL]; 114691550 [CCL2]/114691605 [CCL2]; Vcam1; Icam1; Sele; Tnf; Il1a/Il1b; Ifng; Pdgfa/Pdgfb; Edn1; Vegfa
Mapk9/Mapk10/Mapk8 -> Fos/Jun (phosphorylation)
Rhoa/114700910 [RHOA] -> Actg1/Actb/114684256 [ACTB_G1]
the complex of Cdh5 + Pecam1 + Kdr -> Itgav/Itgb3 (indirect effect)
Itgav/Itgb3 -> Nfkb1/Rela (indirect effect)
Tnfrsf1a -> Map3k7 (indirect effect)
Map3k7 -> Ikbkg/Chuk/Ikbkb (phosphorylation)
Ikbkg/Chuk/Ikbkb -> Nfkb1/Rela (indirect effect)
Il1r1/Il1r2 -> Map3k7 (indirect effect)
Map2k4/Map2k7 -> Mapk9/Mapk10/Mapk8 (phosphorylation)
Map2k4/Map2k6 -> Mapk12 group (phosphorylation)
Tp53 --- Sumo1 group (Sumo1, Sumo3, Sumo2, 114682338 [SUMO], 114686448 [SUMO], 114702679 [SUMO], 114702948 [SUMO], 114704316 [SUMO], 114704874 [SUMO], 114705153 [SUMO], 114710689 [SUMO])
Bmp4 -> Bmpr2 group (Bmpr2, Acvr2a, Acvr2b, Acvr1, Bmpr1a, Bmpr1b)
Bmpr2 group -> the complex of Nox1 + 114700968 [CYBA] + Ncf1 + Rac1/Rac2/Rac3 (indirect effect)
the complex of Nox1 + 114700968 [CYBA] + Ncf1 + Rac1/Rac2/Rac3 -> Superoxide (indirect effect)
Peroxynitrite -> Prkcz (indirect effect)
Prkcz -| Mapk7 (phosphorylation)
Prkcz --- Pias4
the complex of Pias4 + Prkcz -> the complex of Tp53 + Sumo1 group
Tp53 -| Bcl2 (indirect effect)

Genes:
Actg1 (114680598): LOW QUALITY PROTEIN: actin, cytoplasmic 2 [K05692]
Rac3 (114680645): ras-related C3 botulinum toxin substrate 3 isoform X1 [K07861]
Ctnnb1 (114681270): catenin beta-1 isoform X1 [K02105]
Trpv4 (114681336): transient receptor potential cation channel subfamily V member 4 isoform X1 [K04973]
Hmox1 (114681400): heme oxygenase 1 [K00510; EC 1.14.14.18]
Calm3 (114681418): calmodulin-3 [K02183]
Sqstm1 (114681486): sequestosome-1 [K14381]
Mapk9 (114681520): mitogen-activated protein kinase 9 isoform X1 [K04440; EC 2.7.11.24]
Akt2 (114681524): RAC-beta serine/threonine-protein kinase isoform X1 [K04456; EC 2.7.11.1]
Bmpr1b (114681722): bone morphogenetic protein receptor type-1B isoform X1 [K13578; EC 2.7.11.30]
Src (114681835): proto-oncogene tyrosine-protein kinase Src isoform X1 [K05704; EC 2.7.10.2]
Rela (114682099): transcription factor p65 [K04735]
Pdgfa (114682214): platelet-derived growth factor subunit A [K04359]
114682338: small ubiquitin-related modifier [K12160]
Acvr2b (114682495): activin receptor type-2B isoform X1 [K13596; EC 2.7.11.30]
Nfkb1 (114683205): nuclear factor NF-kappa-B p105 subunit [K02580]
Mapk7 (114683277): mitogen-activated protein kinase 7 isoform X1 [K04464; EC 2.7.11.24]
Kdr (114683507): vascular endothelial growth factor receptor 2 [K05098; EC 2.7.10.1]
Pik3cd (114684032): LOW QUALITY PROTEIN: phosphatidylinositol 4,5-bisphosphate 3-kinase catalytic subunit delta isoform [K00922; EC 2.7.1.153]
114684256: actin, cytoplasmic 2-like [K05692]
Sumo1 (114685746): small ubiquitin-related modifier 1 isoform X1 [K12160]
Bmpr2 (114685750): bone morphogenetic protein receptor type-2 [K04671; EC 2.7.11.30]
Map2k7 (114686066): LOW QUALITY PROTEIN: dual specificity mitogen-activated protein kinase kinase 7 [K04431; EC 2.7.12.2]
114686218: heat shock protein HSP 90-alpha-like [K04079]
114686448: small ubiquitin-related modifier [K12160]
114686535: glutathione S-transferase Mu 1-like [K00799; EC 2.5.1.18]
114686793: glutathione S-transferase A2-like isoform X1 [K00799; EC 2.5.1.18]
114686794: glutathione S-transferase A2-like [K00799; EC 2.5.1.18]
114686795: glutathione S-transferase alpha-1-like [K00799; EC 2.5.1.18]
114686796: glutathione S-transferase A2-like [K00799; EC 2.5.1.18]
114686797: glutathione S-transferase A2-like [K00799; EC 2.5.1.18]
114686798: glutathione S-transferase A2 [K00799; EC 2.5.1.18]
114687417: cathepsin L [K01365; EC 3.4.22.15]
114687986: glutathione S-transferase alpha-4-like [K00799; EC 2.5.1.18]
Pias4 (114688119): LOW QUALITY PROTEIN: E3 SUMO-protein ligase PIAS4 [K16065; EC 2.3.2.27]
Pik3r2 (114688966): phosphatidylinositol 3-kinase regulatory subunit beta isoform X1 [K02649]
Cav3 (114689585): caveolin-3 [K12959]
Mgst3 (114689912): microsomal glutathione S-transferase 3 [K00799; EC 2.5.1.18]
Sele (114690023): LOW QUALITY PROTEIN: E-selectin [K06494]
Pecam1 (114690420): platelet endothelial cell adhesion molecule isoform X1 [K06471]
Map2k6 (114690458): dual specificity mitogen-activated protein kinase kinase 6 isoform X1 [K04433; EC 2.7.12.2]
Akt3 (114690660): RAC-gamma serine/threonine-protein kinase isoform X1 [K04456; EC 2.7.11.1]
Il1r1 (114690812): interleukin-1 receptor type 1 [K04386]
Il1r2 (114690861): interleukin-1 receptor type 2 isoform X2 [K04387]
114691550: C-C motif chemokine 2-like [K14624]
Map2k5 (114691596): dual specificity mitogen-activated protein kinase kinase 5 isoform X1 [K04463; EC 2.7.12.2]
114691605: C-C motif chemokine 12-like [K14624]
Calml4 (114691640): calmodulin-like protein 4 isoform X2 [K02183]
114691694: heat shock protein HSP 90-alpha-like [K04079]
Mapk10 (114691777): mitogen-activated protein kinase 10 isoform X1 [K04440; EC 2.7.11.24]
Sdc1 (114691990): syndecan-1 [K06257]
Edn1 (114692100): endothelin-1 [K16366]
114692337: glutathione S-transferase A6 [K00799; EC 2.5.1.18]
114692338: glutathione S-transferase alpha-3 [K00799; EC 2.5.1.18]
114692339: glutathione S-transferase alpha-5 [K00799; EC 2.5.1.18]
114692342: glutathione S-transferase-like [K00799; EC 2.5.1.18]
114692343: glutathione S-transferase alpha-3-like isoform X1 [K00799; EC 2.5.1.18]
Sdc4 (114692614): syndecan-4 [K16338]
Mmp9 (114692635): matrix metalloproteinase-9 [K01403; EC 3.4.24.35]
Mapk12 (114693019): mitogen-activated protein kinase 12 [K04441; EC 2.7.11.24]
Mapk11 (114693020): mitogen-activated protein kinase 11 isoform X5 [K04441; EC 2.7.11.24]
Map2k4 (114693118): dual specificity mitogen-activated protein kinase kinase 4 isoform X1 [K04430; EC 2.7.12.2]
Tp53 (114693171): cellular tumor antigen p53 [K04451]
Ifng (114693330): interferon gamma [K04687]
Pik3cb (114693559): phosphatidylinositol 4,5-bisphosphate 3-kinase catalytic subunit beta isoform [K00922; EC 2.7.1.153]
Ncf1 (114693708): neutrophil cytosol factor 1 [K08011]
Jun (114693768): transcription factor AP-1 [K04448]
Txn2 (114694215): thioredoxin, mitochondrial isoform X1 [K03671]
Rac2 (114694231): ras-related C3 botulinum toxin substrate 2 [K07860]
Pdgfb (114694276): platelet-derived growth factor subunit B isoform X1 [K17386]
Mmp2 (114694533): LOW QUALITY PROTEIN: 72 kDa type IV collagenase [K01398; EC 3.4.24.24]
Cav1 (114694722): caveolin-1 [K06278]
Cav2 (114694723): caveolin-2 [K12958]
114694764: glutathione S-transferase P [K23790; EC 2.5.1.18]
114694770: glutathione S-transferase P-like isoform X1 [K23790; EC 2.5.1.18]
Mgst1 (114695037): microsomal glutathione S-transferase 1 [K00799; EC 2.5.1.18]
Icam1 (114695207): intercellular adhesion molecule 1 isoform X1 [K06490]
Keap1 (114695216): LOW QUALITY PROTEIN: kelch-like ECH-associated protein 1 [K10456]
Pik3ca (114695335): phosphatidylinositol 4,5-bisphosphate 3-kinase catalytic subunit alpha isoform [K00922; EC 2.7.1.153]
Map3k7 (114695419): mitogen-activated protein kinase kinase kinase 7 isoform X1 [K04427; EC 2.7.11.25]
Mef2a (114695469): myocyte-specific enhancer factor 2A isoform X1 [K09260]
Acvr1 (114695638): activin receptor type-1 [K04675; EC 2.7.11.30]
114695777: heat shock protein 90kDa beta [K09487]
Mgst2 (114695881): microsomal glutathione S-transferase 2 [K00799; EC 2.5.1.18]
Bmp4 (114696047): bone morphogenetic protein 4 [K04662]
114696494: glutathione S-transferase theta-3 [K00799; EC 2.5.1.18]
114696495: glutathione S-transferase theta-1 isoform X1 [K00799; EC 2.5.1.18]
114696497: glutathione S-transferase theta-4 [K00799; EC 2.5.1.18]
114696498: glutathione S-transferase theta-2 [K00799; EC 2.5.1.18]
Sumo3 (114696531): small ubiquitin-related modifier 3 [K12160]
114696706: glutathione S-transferase omega-2 [K00799; EC 2.5.1.18]
114696723: glutathione S-transferase omega-1-like [K00799; EC 2.5.1.18]
Nox1 (114697006): NADPH oxidase 1 [K08008]
Prkaa1 (114697339): 5'-AMP-activated protein kinase catalytic subunit alpha-1 isoform X1 [K07198; EC 2.7.11.31]
Mef2c (114697392): myocyte-specific enhancer factor 2C isoform X1 [K04454]
Nppc (114697824): C-type natriuretic peptide [K12336]
Fos (114698038): proto-oncogene c-Fos [K04379]
Bmpr1a (114699332): bone morphogenetic protein receptor type-1A isoform X1 [K04673; EC 2.7.11.30]
Mapk8 (114699348): mitogen-activated protein kinase 8 isoform X1 [K04440; EC 2.7.11.24]
114699990: glutathione S-transferase Mu 7 isoform X2 [K00799; EC 2.5.1.18]
114699991: glutathione S-transferase Mu 1 [K00799; EC 2.5.1.18]
114699992: glutathione S-transferase Mu 2 [K00799; EC 2.5.1.18]
114699993: glutathione S-transferase Mu 6 [K00799; EC 2.5.1.18]
114699994: glutathione S-transferase Mu 1-like [K00799; EC 2.5.1.18]
114699995: glutathione S-transferase Mu 2-like isoform X1 [K00799; EC 2.5.1.18]
114699996: glutathione S-transferase Mu 1 [K00799; EC 2.5.1.18]
114699997: glutathione S-transferase Mu 3 [K00799; EC 2.5.1.18]
Gstm3 (114699999): glutathione S-transferase Mu 3 [K00799; EC 2.5.1.18]
Nos3 (114700088): nitric oxide synthase, endothelial [K13242; EC 1.14.13.39]
Acvr2a (114700439): activin receptor type-2A isoform X1 [K04670; EC 2.7.11.30]
Hsp90b1 (114700616): endoplasmin [K09487]
Nfe2l2 (114700818): nuclear factor erythroid 2-related factor 2 isoform X1 [K05638]
114700910: transforming protein RhoA-like [K04513]
114700968: cytochrome b-245, alpha polypeptide [K08009]
Thbd (114701694): thrombomodulin [K03907]
Itga2b (114702233): LOW QUALITY PROTEIN: integrin alpha-IIb [K06476]
Itgb3 (114702284): integrin beta-3 [K06493]
Txn (114702546): thioredoxin isoform X1 [K03671]
114702679: small ubiquitin-related modifier [K12160]
Bcl2 (114702810): apoptosis regulator Bcl-2 [K02161]
114702948: small ubiquitin-related modifier [K12160]
Akt1 (114703046): RAC-alpha serine/threonine-protein kinase [K04456; EC 2.7.11.1]
Hsp90aa1 (114703084): heat shock protein HSP 90-alpha [K04079]
Cdh5 (114703536): LOW QUALITY PROTEIN: cadherin-5 [K06533]
Itgav (114703598): integrin alpha-V isoform X1 [K06487]
Ass1 (114703781): argininosuccinate synthase [K01940; EC 6.3.4.5]
Pik3r1 (114703850): phosphatidylinositol 3-kinase regulatory subunit alpha isoform X1 [K02649]
114704316: small ubiquitin-related modifier [K12160]
Ptk2 (114704659): focal adhesion kinase 1 isoform X1 [K05725; EC 2.7.10.2]
114704874: small ubiquitin-related modifier [K12160]
Calm1 (114705020): calmodulin-1 [K02183]
114705153: small ubiquitin-related modifier [K12160]
Rhoa (114705216): transforming protein RhoA [K04513]
Vegfa (114705300): vascular endothelial growth factor A isoform X1 [K05448]
Actb (114705499): actin, cytoplasmic 1 [K05692]
Ikbkb (114705738): inhibitor of nuclear factor kappa-B kinase subunit beta isoform X1 [K07209; EC 2.7.11.10]
Plat (114705746): tissue-type plasminogen activator [K01343; EC 3.4.21.68]
Tnf (114705817): tumor necrosis factor [K03156]
Prkaa2 (114705848): 5'-AMP-activated protein kinase catalytic subunit alpha-2 isoform X1 [K07198; EC 2.7.11.31]
Mapk13 (114706162): mitogen-activated protein kinase 13 [K04441; EC 2.7.11.24]
Mapk14 (114706165): mitogen-activated protein kinase 14 isoform X1 [K04441; EC 2.7.11.24]
Ikbkg (114706175): NF-kappa-B essential modulator isoform X1 [K07210]
Chuk (114706431): inhibitor of nuclear factor kappa-B kinase subunit alpha isoform X1 [K04467; EC 2.7.11.10]
Nqo1 (114706734): NAD(P)H dehydrogenase [quinone] 1 [K00355; EC 1.6.5.2]
Pik3r3 (114706924): phosphatidylinositol 3-kinase regulatory subunit gamma isoform X1 [K02649]
Sumo2 (114707057): small ubiquitin-related modifier 2 [K12160]
Vcam1 (114707430): vascular cell adhesion protein 1 [K06527]
Rac1 (114707535): ras-related C3 botulinum toxin substrate 1 isoform X1 [K04392]
Gpc1 (114707796): glypican-1 [K08107]
Hsp90ab1 (114707842): heat shock protein HSP 90-beta [K04079]
Calml6 (114708260): LOW QUALITY PROTEIN: calmodulin-like protein 6 [K02183]
Prkcz (114708277): LOW QUALITY PROTEIN: protein kinase C zeta type [K18952; EC 2.7.11.13]
114708419: cathepsin L [K01365; EC 3.4.22.15]
114708768: calmodulin-4-like [K02183]
Calml3 (114708779): calmodulin-like protein 3 [K02183]
Tnfrsf1a (114708799): LOW QUALITY PROTEIN: tumor necrosis factor receptor superfamily member 1A [K03158]
Calm2 (114709209): calmodulin-2 [K02183]
Dusp1 (114709487): dual specificity protein phosphatase 1 [K21278; EC 3.1.3.16, 3.1.3.48]
Il1b (114709520): interleukin-1 beta [K04519]
Il1a (114709525): interleukin-1 alpha [K04383]
Klf2 (114709597): Krueppel-like factor 2 [K17845]
Sdc2 (114709801): syndecan-2 [K16336]
114710689: small ubiquitin-related modifier [K12160]

Compounds on the reference map, across all species:
Calcium cation; Tetrahydrobiopterin; Hyaluronate; Nitric oxide; Chondroitin sulfate; Superoxide; Heparan sulfate; Peroxynitrite

Related pathways:
MAPK signaling pathway; NF-kappa B signaling pathway; PI3K-Akt signaling pathway; Apoptosis; Vascular smooth muscle contraction; Focal adhesion; Cell adhesion molecule (CAM) interaction; Leukocyte transendothelial migration
